Phospholipid metabolism in Pelagivirga sediminicola

Class: Lipid metabolism. Proteins placed by automatic annotation (unreviewed entries).

Member: acyl phosphate:glycerol-3-phosphate acyltransferase (EC 2.3.1.275). Genes: plsY (DC366_13070, A0A2T7G5J9)
  an acyl phosphate + sn-glycerol 3-phosphate = a 1-acyl-sn-glycero-3-phosphate + phosphate [RHEA:34075]
Member: phosphate acyltransferase (EC 2.3.1.274). Genes: plsX (DC366_00600, A0A2T7GAR4)
  a fatty acyl-[ACP] + phosphate = an acyl phosphate + holo-[ACP] [RHEA:42292]
